Alanine and Aspartate Metabolism in Capnocytophaga gingivalis ATCC 33624
Subsystem of EMBL GEMs Capnocytophaga gingivalis ATCC 33624, a genome-scale metabolic model of Capnocytophaga gingivalis ATCC 33624. It holds 6 reactions and 6 genes.
The model file names no subsystems; reactions are grouped by the subsystem or pathway that their identifiers have in BiGG, VMH, KEGG or MetaCyc, so a group may be only a fragment of its pathway.

1. Alanine racemase (ALAR), EC 5.1.1.1
   L-Alanine ⇌ D-Alanine  (cytosol)
   Genes: WP_040360371.1

2. L-asparaginase (ASNNpp), EC 3.5.1.38
   L-Asparagine + H2O → L-Aspartate + Ammonium  (periplasm)
   Genes: WP_002665508.1 or WP_002670236.1

3. L-asparaginase (ASNN), EC 3.5.1.38
   L-Asparagine + H2O → L-Aspartate + Ammonium  (cytosol)
   Genes: WP_002665508.1 or WP_002670236.1

4. Asparagine synthetase (ASNS2), EC 6.3.1.1
   L-Aspartate + ATP + Ammonium → AMP + L-Asparagine + H+ + Diphosphate  (cytosol)
   Genes: WP_002665797.1

5. L-aspartase (ASPT), EC 4.3.1.1
   L-Aspartate → Fumarate + Ammonium  (cytosol)
   Genes: aspA

6. Aspartate transaminase (ASPTA), EC 2.6.1.1
   2-Oxoglutarate + L-Aspartate ⇌ L-Glutamate + Oxaloacetate  (cytosol)
   Genes: CGC50_RS03780

Genes: WP_040360371.1, WP_002665508.1, WP_002670236.1, WP_002665797.1, aspA, CGC50_RS03780